One subsystem of MMR (Mouse-GEM), a genome-scale metabolic model of Mus musculus: 60 reactions and 20 genes.

- folate + H+ + NADPH → dihydrofolate + NADP+ in the cytosol. HMR_4655 (EC 1.5.1.3), encoded by Dhfr.
- dihydrofolate + H+ + NADPH → NADP+ + THF in the cytosol. HMR_4333 (EC 1.5.1.3), encoded by Dhfr.
- formaldehyde + THF → 5,10-methylene-THF + H2O in the cytosol. HMR_3972, no gene assigned.
- 5,10-methenyl-THF + NADPH ⇌ 5,10-methylene-THF + NADP+ in the cytosol. HMR_4442 (EC 1.5.1.5), encoded by Mthfd1.
- 5,10-methylene-THF + H+ + NADPH → 5-methyl-THF + NADP+ in the cytosol. HMR_4446 (EC 1.5.1.20), encoded by Mthfr.
- ATP + formate + THF → 10-formyl-THF + ADP + Pi in the cytosol. HMR_4338 (EC 3.5.4.9, 6.3.4.3), encoded by Mthfd1.
- 10-formyl-THF + H2O + NADP+ → CO2 + H+ + NADPH + THF in the cytosol. HMR_4336 (EC 1.5.1.6), encoded by Aldh1l1 or Aldh1l2.
- 4 ATP + 4 glutamate + THF → 4 ADP + pentaglutamyl-folate(THF) + 4 Pi in the cytosol. HMR_8108 (EC 6.3.2.17), encoded by Fpgs.
- ATP + glutamate + pentaglutamyl-folate(THF) → ADP + hexaglutamyl-folate(THF) + Pi in the cytosol. HMR_8109 (EC 6.3.2.17), encoded by Fpgs.
- ATP + glutamate + hexaglutamyl-folate(THF) → ADP + heptaglutamyl-folate(THF) + Pi in the cytosol. HMR_8110 (EC 6.3.2.17), encoded by Fpgs.
- 10-formyl-THF + H+ ⇌ 5,10-methenyl-THF + H2O in the cytosol. HMR_4503 (EC 3.5.4.9), encoded by Mthfd1.
- 5,10-methenyl-THF + NH3 ⇌ 5-formiminotetrahydrofolate + H+ in the cytosol. HMR_3929 (EC 4.3.1.4), encoded by Ftcd.
- 10-formyl-THF + 4 ATP + 4 glutamate → 10-formyl-THF-glu(5) + 4 ADP + 4 Pi in the cytosol. HMR_7908 (EC 6.3.2.17), encoded by Fpgs.
- 10-formyl-THF-glu(5) + ATP + glutamate → 10-formyl-THF-glu(6) + ADP + Pi in the cytosol. HMR_7910 (EC 6.3.2.17), encoded by Fpgs.
- 10-formyl-THF-glu(6) + ATP + glutamate → 10-formyl-THF-glu(7) + ADP + Pi in the cytosol. HMR_7912 (EC 6.3.2.17), encoded by Fpgs.
- 4 ATP + dihydrofolate + 4 glutamate → 4 ADP + pentaglutamyl-folate(DHF) + 4 Pi in the cytosol. HMR_8105 (EC 6.3.2.17), encoded by Fpgs.
- ATP + glutamate + pentaglutamyl-folate(DHF) → ADP + hexaglutamyl-folate(DHF) + Pi in the cytosol. HMR_8106 (EC 6.3.2.17), encoded by Fpgs.
- ATP + glutamate + hexaglutamyl-folate(DHF) → ADP + heptaglutamyl-folate(DHF) + Pi in the cytosol. HMR_8107 (EC 6.3.2.17), encoded by Fpgs.
- folate + H+ + NADPH → dihydrofolate + NADP+ in the mitochondria. HMR_4656 (EC 1.5.1.3), encoded by Dhfr.
- dihydrofolate + H+ + NADPH → NADP+ + THF in the mitochondria. HMR_4335 (EC 1.5.1.3), encoded by Dhfr.
- glycine + NAD+ + THF → 5,10-methylene-THF + CO2 + H+ + NADH + NH3 in the mitochondria. HMR_3923 (EC 1.8.1.4, 2.1.2.10), encoded by Amt or Dld or Gcsh or Gldc.
- 5,10-methylene-THF + NAD+ → 5,10-methenyl-THF + NADH in the mitochondria. HMR_4440 (EC 1.5.1.15), encoded by Mthfd2 or Mthfd2l or Prpf31.
- 5,10-methenyl-THF + NADPH ⇌ 5,10-methylene-THF + NADP+ in the mitochondria. HMR_4444 (EC 1.5.1.5), encoded by Mthfd2.
- 10-formyl-THF + H+ ⇌ 5,10-methenyl-THF + H2O in the mitochondria. HMR_4505 (EC 3.5.4.9), encoded by Mthfd1l or Mthfd2 or Mthfd2l.
- 5,10-methenyl-THF + H2O → 5-formyl-THF + H+ in the mitochondria. HMR_4665 (EC 2.1.2.10), encoded by Amt.
- 5-formyl-THF + ATP + H+ → 5,10-methenyl-THF + ADP + Pi in the mitochondria. HMR_4666 (EC 6.3.3.2), encoded by Mthfs.
- ATP + formate + THF → 10-formyl-THF + ADP + Pi in the mitochondria. HMR_4340 (EC 3.5.4.9, 6.3.4.3), encoded by Mthfd1l or Mthfd2 or Mthfd2l.
- 10-formyl-THF + 4 ATP + 4 glutamate → 10-formyl-THF-glu(5) + 4 ADP + 4 Pi in the mitochondria. HMR_7909 (EC 6.3.2.17), encoded by Fpgs.
- 10-formyl-THF-glu(5) + ATP + glutamate → 10-formyl-THF-glu(6) + ADP + Pi in the mitochondria. HMR_7911 (EC 6.3.2.17), encoded by Fpgs.
- 10-formyl-THF-glu(6) + ATP + glutamate → 10-formyl-THF-glu(7) + ADP + Pi in the mitochondria. HMR_7913 (EC 6.3.2.17), encoded by Fpgs.
- 4 ATP + 4 glutamate + THF → 4 ADP + pentaglutamyl-folate(THF) + 4 Pi in the mitochondria. HMR_8115 (EC 6.3.2.17), encoded by Fpgs.
- ATP + glutamate + pentaglutamyl-folate(THF) → ADP + hexaglutamyl-folate(THF) + Pi in the mitochondria. HMR_8116 (EC 6.3.2.17), encoded by Fpgs.
- ATP + glutamate + hexaglutamyl-folate(THF) → ADP + heptaglutamyl-folate(THF) + Pi in the mitochondria. HMR_8117 (EC 6.3.2.17), encoded by Fpgs.
- 4 ATP + dihydrofolate + 4 glutamate → 4 ADP + pentaglutamyl-folate(DHF) + 4 Pi in the mitochondria. HMR_8112 (EC 6.3.2.17), encoded by Fpgs.
- ATP + glutamate + pentaglutamyl-folate(DHF) → ADP + hexaglutamyl-folate(DHF) + Pi in the mitochondria. HMR_8113 (EC 6.3.2.17), encoded by Fpgs.
- ATP + glutamate + hexaglutamyl-folate(DHF) → ADP + heptaglutamyl-folate(DHF) + Pi in the mitochondria. HMR_8114 (EC 6.3.2.17), encoded by Fpgs.
- 5-formyl-THF + glutamate → N-formimino-L-glutamate + THF in the cytosol. 5-Formyltetrahydrofolate:L-Glutamate N-Formiminotransferase (EC 2.1.2.5), encoded by Ftcd.
- GTP + H2O → cPMP + PPi in the cytosol. HMR_7145 (EC 4.1.99.18), encoded by Mocs1.
- cPMP + 2 PAPS → molybdopterin + 2 PAP in the cytosol. HMR_7146 (EC 2.8.1.12), encoded by Mocs2.
- ATP + molybdopterin → adenylated molybdopterin + PPi in the cytosol. HMR_7147 (EC 2.7.7.75), encoded by Gphn.
- 10-formyl-THF-glu(7) + H2O → 10-formyl-THF-glu(6) + glutamate in the extracellular. HMR_7922 (EC 3.4.19.9), encoded by Ggh.
- 10-formyl-THF-glu(6) + H2O → 10-formyl-THF-glu(5) + glutamate in the extracellular. HMR_7921 (EC 3.4.19.9), encoded by Ggh.
- 10-formyl-THF-glu(5) + 4 H2O → 10-formyl-THF + 4 glutamate in the extracellular. HMR_7920 (EC 3.4.19.9), encoded by Ggh.
- 10-formyl-THF-glu(7) + H2O → 10-formyl-THF-glu(6) + glutamate in the lysosome. HMR_7925 (EC 3.4.19.9), encoded by Ggh.
- 10-formyl-THF-glu(6) + H2O → 10-formyl-THF-glu(5) + glutamate in the lysosome. HMR_7919 (EC 3.4.19.9), encoded by Ggh.
- 10-formyl-THF-glu(5) + 4 H2O → 10-formyl-THF + 4 glutamate in the lysosome. HMR_7916 (EC 3.4.19.9), encoded by Ggh.
- H2O + heptaglutamyl-folate(DHF) → glutamate + hexaglutamyl-folate(DHF) in the extracellular. HMR_8139 (EC 3.4.19.9), encoded by Ggh.
- H2O + hexaglutamyl-folate(DHF) → glutamate + pentaglutamyl-folate(DHF) in the extracellular. HMR_8135 (EC 3.4.19.9), encoded by Ggh.
- 4 H2O + pentaglutamyl-folate(DHF) → dihydrofolate + 4 glutamate in the extracellular. HMR_8129 (EC 3.4.19.9), encoded by Ggh.
- H2O + heptaglutamyl-folate(DHF) → glutamate + hexaglutamyl-folate(DHF) in the lysosome. HMR_8140 (EC 3.4.19.9), encoded by Ggh.
- H2O + hexaglutamyl-folate(DHF) → glutamate + pentaglutamyl-folate(DHF) in the lysosome. HMR_8136 (EC 3.4.19.9), encoded by Ggh.
- 4 H2O + pentaglutamyl-folate(DHF) → dihydrofolate + 4 glutamate in the lysosome. HMR_8130 (EC 3.4.19.9), encoded by Ggh.
- H2O + heptaglutamyl-folate(THF) → glutamate + hexaglutamyl-folate(THF) in the extracellular. HMR_8141 (EC 3.4.19.9), encoded by Ggh.
- H2O + hexaglutamyl-folate(THF) → glutamate + pentaglutamyl-folate(THF) in the extracellular. HMR_8137 (EC 3.4.19.9), encoded by Ggh.
- 4 H2O + pentaglutamyl-folate(THF) → 4 glutamate + THF in the extracellular. HMR_8132 (EC 3.4.19.9), encoded by Ggh.
- H2O + heptaglutamyl-folate(THF) → glutamate + hexaglutamyl-folate(THF) in the lysosome. HMR_8142 (EC 3.4.19.9), encoded by Ggh.
- H2O + hexaglutamyl-folate(THF) → glutamate + pentaglutamyl-folate(THF) in the lysosome. HMR_8138 (EC 3.4.19.9), encoded by Ggh.
- 4 H2O + pentaglutamyl-folate(THF) → 4 glutamate + THF in the lysosome. HMR_8133 (EC 3.4.19.9), encoded by Ggh.
- 5-formyl-THF + ATP + H+ → 5,10-methenyl-THF + ADP + Pi in the cytosol. HMR_8143 (EC 6.3.3.2), encoded by Mthfs.
- formate + NAD+ → CO2 + H+ + NADH in the cytosol. HMR_8758 (EC 1.5.1.6), encoded by Aldh1l1 or Aldh1l2.

Subsystem: Folate metabolism